GDP-alpha-D-mannose biosynthesis in Fusarium gaditjirri

Class: Nucleotide-sugar biosynthesis. Proteins placed by automatic annotation (unreviewed entries).

Sub-pathway: alpha-D-mannose 1-phosphate from D-fructose 6-phosphate
Step 1 of 2: mannose-6-phosphate isomerase (EC 5.3.1.8). Genes: FGADI_2811 (A0A8H4THF7), FGADI_10806 (A0A8H4WQC0)
  D-mannose 6-phosphate = D-fructose 6-phosphate [RHEA:12356]
Step 2 of 2: phosphomannomutase (EC 5.4.2.8). Genes: FGADI_374 (A0A8H4TNT8)
  alpha-D-mannose 1-phosphate = D-mannose 6-phosphate [RHEA:11140]

Sub-pathway: GDP-alpha-D-mannose from alpha-D-mannose 1-phosphate (GTP route)
Step 1 of 1: mannose-1-phosphate guanylyltransferase (EC 2.7.7.13). Genes: FGADI_6394 (A0A8H4T7X1)
  alpha-D-mannose 1-phosphate + GTP + H(+) = GDP-alpha-D-mannose + diphosphate [RHEA:15229]

Not placed at a step:
Other members. Genes: FGADI_12415 (A0A8H4SSD3)
